A KEGG organism pathway
Organism: Rhododendron vialii (Eukaryotes > Plants > Eudicots > Heath family)
Genes are placed on KEGG's reference pathway by orthology. The organism may not use every step.

Reactions:
* Formamide => Ammonia. Formamide + H2O <=> Formate + Ammonia (R00524, EC 3.5.1.49). Catalysed by formamidase: 131303422.
* Hydrogen cyanide + L-Cysteine => 3-Cyano-L-alanine. L-Cysteine + Hydrogen cyanide <=> Hydrogen sulfide + 3-Cyano-L-alanine (R03524, EC 4.4.1.9). Catalysed by L-3-cyanoalanine synthase/ cysteine synthase: 131333122.
* 3-Cyano-L-alanine => L-Aspartate. 3-Cyano-L-alanine + 2 H2O <=> L-Aspartate + Ammonia (R00486, EC 3.5.5.4). Catalysed by beta-cyano-L-alanine hydratase/nitrilase: 131326585.
* L-Asparagine => L-Aspartate. L-Asparagine + H2O <=> L-Aspartate + Ammonia (R00485, EC 3.5.1.1). Catalysed by L-asparaginase / beta-aspartyl-peptidase: 131331256, 131336471.
* 3-Cyano-L-alanine => L-Asparagine. L-Asparagine <=> 3-Cyano-L-alanine + H2O (R01267, EC 3.5.5.4, 4.2.1.65). Catalysed by beta-cyano-L-alanine hydratase/nitrilase: 131326585.
* 3-Cyano-L-alanine => gamma-Glutamyl-beta-cyanoalanine. 3-Cyano-L-alanine + L-Glutamate <=> gamma-Glutamyl-beta-cyanoalanine + H2O (R03970, EC 2.3.2.2). Catalysed by gamma-glutamyltranspeptidase / glutathione hydrolase / leukotriene-C4 hydrolase: 131303957, 131325920.
* 3-Aminopropiononitrile => gamma-Glutamyl-beta-aminopropiononitrile. 3-Aminopropiononitrile + L-Glutamate <=> gamma-Glutamyl-beta-aminopropiononitrile + H2O (R03971, EC 2.3.2.2). Catalysed by gamma-glutamyltranspeptidase / glutathione hydrolase / leukotriene-C4 hydrolase: 131303957, 131325920.
* Dhurrin => (S)-4-Hydroxymandelonitrile. Dhurrin + H2O <=> (S)-4-Hydroxymandelonitrile + beta-D-Glucose (R10035, EC 3.2.1.21). Catalysed by beta-glucosidase: 131311426, 131311427, 131314498, 131314648, 131314649, 131315001, 131315073, 131315294, 131315296, 131315297, 131315299, 131315300, 131321595, 131325819, 131334267, 131334269, 131334270, 131334274, 131335956; beta-glucosidase: 131301952, 131306884, 131312462, 131312476, 131314347, 131314348, 131317031, 131317048, 131318508, 131318509, 131318510, 131323684; beta-glucosidase: 131311017, 131329245, 131329247, 131329248, 131336319.
* Glycine <=> L-Serine. 5,10-Methylenetetrahydrofolate + Glycine + H2O <=> Tetrahydrofolate + L-Serine (R00945, EC 2.1.2.1). Catalysed by glycine hydroxymethyltransferase: 131306733, 131308780, 131316115, 131326301, 131331908, 131331991, 131335636.
* Mandelonitrile => Hydrogen cyanide. Mandelonitrile <=> Hydrogen cyanide + Benzaldehyde (R01767, EC 4.1.2.10). Catalysed by (R)-mandelonitrile lyase: 131335570.
* Prunasin => Mandelonitrile. Prunasin + H2O <=> Mandelonitrile + D-Glucose (R02558, EC 3.2.1.21). Catalysed by beta-glucosidase: 131311426, 131311427, 131314498, 131314648, 131314649, 131315001, 131315073, 131315294, 131315296, 131315297, 131315299, 131315300, 131321595, 131325819, 131334267, 131334269, 131334270, 131334274, 131335956; beta-glucosidase: 131301952, 131306884, 131312462, 131312476, 131314347, 131314348, 131317031, 131317048, 131318508, 131318509, 131318510, 131323684; beta-glucosidase: 131311017, 131329245, 131329247, 131329248, 131336319.
* Amygdalin => Prunasin. Prunasin + D-Glucose <=> Amygdalin + H2O (R02985, EC 3.2.1.21). Catalysed by beta-glucosidase: 131311426, 131311427, 131314498, 131314648, 131314649, 131315001, 131315073, 131315294, 131315296, 131315297, 131315299, 131315300, 131321595, 131325819, 131334267, 131334269, 131334270, 131334274, 131335956; beta-glucosidase: 131301952, 131306884, 131312462, 131312476, 131314347, 131314348, 131317031, 131317048, 131318508, 131318509, 131318510, 131323684; beta-glucosidase: 131311017, 131329245, 131329247, 131329248, 131336319.
* Lotaustralin => (2R)-2-Hydroxy-2-methylbutanenitrile. Lotaustralin + H2O <=> (2R)-2-Hydroxy-2-methylbutanenitrile + beta-D-Glucose (R10039, EC 3.2.1.21). Catalysed by beta-glucosidase: 131311426, 131311427, 131314498, 131314648, 131314649, 131315001, 131315073, 131315294, 131315296, 131315297, 131315299, 131315300, 131321595, 131325819, 131334267, 131334269, 131334270, 131334274, 131335956; beta-glucosidase: 131301952, 131306884, 131312462, 131312476, 131314347, 131314348, 131317031, 131317048, 131318508, 131318509, 131318510, 131323684; beta-glucosidase: 131311017, 131329245, 131329247, 131329248, 131336319.
* Linamarin => Acetone cyanohydrin. Linamarin + H2O <=> Acetone cyanohydrin + beta-D-Glucose (R10040, EC 3.2.1.21). Catalysed by beta-glucosidase: 131311426, 131311427, 131314498, 131314648, 131314649, 131315001, 131315073, 131315294, 131315296, 131315297, 131315299, 131315300, 131321595, 131325819, 131334267, 131334269, 131334270, 131334274, 131335956; beta-glucosidase: 131301952, 131306884, 131312462, 131312476, 131314347, 131314348, 131317031, 131317048, 131318508, 131318509, 131318510, 131323684; beta-glucosidase: 131311017, 131329245, 131329247, 131329248, 131336319.

Compounds on the reference map, across all species:
Ammonia; Glycine; L-Aspartate; L-Serine; L-Phenylalanine; L-Tyrosine; L-Cysteine; L-Asparagine; L-Valine; Glutamate; L-Isoleucine; Formamide; Mandelonitrile; Prunasin; Hydrogen cyanide; Alanine; Linamarin; 3-Cyano-L-alanine; Acetone cyanohydrin; N-Hydroxy-L-tyrosine; (E)-2-Methylpropanal oxime; (S)-4-Hydroxymandelonitrile; (E)-4-Hydroxyphenylacetaldoxime; Dhurrin; 3-Aminopropiononitrile; gamma-Glutamyl-beta-cyanoalanine; alpha-Aminopropiononitrile; gamma-Amino-gamma-cyanobutanoate; gamma-Glutamyl-beta-aminopropiononitrile; Amygdalin; Lotaustralin; N,N-Dihydroxy-L-tyrosine; Phenylacetonitrile; (Z)-Phenylacetaldehyde oxime; (2R)-2-Hydroxy-2-methylbutanenitrile; (E)-2-Methylbutanal oxime; N-Hydroxy-L-phenylalanine; (E)-Phenylacetaldoxime; N,N-Dihydroxy-L-phenylalanine; N-Hydroxy-L-isoleucine; N,N-Dihydroxy-L-isoleucine; (Z)-2-Methylbutanal oxime; N-Hydroxy-L-valine; N,N-Dihydroxy-L-valine; (Z)-2-Methylpropanal oxime

Name of this pathway: Cyanoamino acid metabolism - Rhododendron vialii
KEGG pathway rvl00460
Class: Metabolism > Metabolism of other amino acids

Related pathways:
* Alanine, aspartate and glutamate metabolism; Glycine, serine and threonine metabolism; Cysteine and methionine metabolism; Valine, leucine and isoleucine biosynthesis; Tyrosine metabolism; Phenylalanine metabolism; beta-Alanine metabolism; Selenocompound metabolism; D-Amino acid metabolism; Glutathione metabolism; Nitrogen metabolism
